EMBL GEMs Defluviitalea phaphyphila Alg1: Methylglyoxal Metabolism
Organism: Defluviitalea phaphyphila Alg1
3 reactions and 4 genes.
The model file names no subsystems; reactions are grouped by the subsystem or pathway that their identifiers have in BiGG, VMH, KEGG or MetaCyc, so a group may be only a fragment of its pathway.

- Dihydroxyacetone phosphate → Methylglyoxal + Phosphate in the cytosol. Methylglyoxal synthase (EC 4.2.3.3), encoded by WP_058485491.1 or WP_058486708.1 (can also be spontaneous).
- Reduced glutathione + Methylglyoxal → (R)-S-Lactoylglutathione in the cytosol. Lactoylglutathione lyase (EC 4.4.1.5), encoded by WP_058485657.1.
- H2O + (R)-S-Lactoylglutathione → Reduced glutathione + H+ + D-Lactate in the cytosol. Hydroxyacylglutathione hydrolase (EC 3.1.2.6), encoded by WP_058486122.1.